Gut microbiome atlas model msp_0291: Glycolysis / Gluconeogenesis
Organism: unclassified Ruminococcaceae (metagenomic species pangenome msp_0291)
21 reactions.
The model file names no subsystems; reactions are grouped by the subsystem or pathway that their identifiers have in BiGG, VMH, KEGG or MetaCyc, so a group may be only a fragment of its pathway.

1. Acetate:CoA ligase (AMP-forming) (rxn00175), EC 6.2.1.1
   ATP + CoA + Acetate + H+ -> PPi + AMP + Acetyl-CoA  (cytosol)

2. GTP:oxaloacetate carboxy-lyase (transphosphorylating) (rxn00305), EC 4.1.1.32
   Oxaloacetate + GTP + H+ -> CO2 + GDP + Phosphoenolpyruvate  (cytosol)

3. ATP:pyruvate O2-phosphotransferase (rxn00148), EC 2.7.1.40
   ADP + Phosphoenolpyruvate -> ATP + Pyruvate  (cytosol)

4. pyruvate:thiamin diphosphate acetaldehydetransferase (rxn00011), EC 1.2.4.1, 2.2.1.6, 4.1.1.1
   Pyruvate + TPP + H+ -> CO2 + 2-Hydroxyethyl-ThPP  (cytosol)

5. (S)-Lactate:NAD+ oxidoreductase (rxn00499), EC 1.1.1.27
   NADH + Pyruvate + H+ -> NAD + L-Lactate  (cytosol)

6. pyruvate:ferredoxin 2-oxidoreductase (CoA-acetylating) (rxn13974), EC 1.2.7.1
   CoA + Pyruvate + 2 Oxidizedferredoxin -> CO2 + Acetyl-CoA + 2 H+ + 2 Reducedferredoxin  (cytosol)

7. 2-Phospho-D-glycerate hydro-lyase (rxn00459), EC 4.2.1.11
   2-Phospho-D-glycerate <-> H2O + Phosphoenolpyruvate  (cytosol)

8. ITP:oxaloacetate carboxy-lyase (transphosphorylating) (rxn00519), EC 4.1.1.32
   Oxaloacetate + H+ + ITP -> CO2 + Phosphoenolpyruvate + IDP  (cytosol)

9. Ethanol:NADP+ oxidoreductase (rxn00536), EC 1.1.1.2, 1.1.1.71
   NADP + Ethanol <-> NADPH + H+ + Acetaldehyde  (cytosol)

10. Ethanol:NAD+ oxidoreductase (rxn00543), EC 1.1.1.1, 1.1.1.71
   NAD + Ethanol <-> NADH + H+ + Acetaldehyde  (cytosol)

11. alpha-D-Glucose 1-phosphate 1,6-phosphomutase (rxn00704), EC 5.4.2.2, 5.4.2.5
   Glucose-1-phosphate <-> D-glucose-6-phosphate  (cytosol)

12. alpha-D-Glucose 6-phosphate ketol-isomerase (rxn01977), EC 5.1.3.15, 5.3.1.9
   D-glucose-6-phosphate <-> beta-D-Glucose 6-phosphate  (cytosol)

13. beta-D-Glucose 6-phosphate ketol-isomerase (rxn02380), EC 5.3.1.9
   beta-D-Glucose 6-phosphate <-> D-fructose-6-phosphate  (cytosol)

14. D-Glyceraldehyde-3-phosphate ketol-isomerase (rxn00747), EC 5.3.1.1
   Glyceraldehyde3-phosphate <-> Glycerone-phosphate  (cytosol)

15. D-Glyceraldehyde-3-phosphate:NAD+ oxidoreductase(phosphorylating) (rxn00781), EC 1.2.1.12, 1.2.1.13, 1.2.1.59
   NAD + Phosphate + Glyceraldehyde3-phosphate <-> NADH + 1,3-Bisphospho-D-glycerate  (cytosol)

16. ATP:3-phospho-D-glycerate 1-phosphotransferase (rxn01100), EC 2.7.2.3
   ADP + 1,3-Bisphospho-D-glycerate -> ATP + H+ + 3-Phosphoglycerate  (cytosol)

17. 2-Phospho-D-glycerate 2,3-phosphomutase (rxn01106), EC 5.4.2.1, 5.4.2.4
   2-Phospho-D-glycerate <-> 3-Phosphoglycerate  (cytosol)

18. alpha-D-Glucose 1-epimerase (rxn01171), EC 5.1.3.3
   D-Glucose <-> beta-D-Glucose  (cytosol)

19. ATP:D-glucose 6-phosphotransferase (rxn01169), EC 2.7.1.1, 2.7.1.2
   ATP + beta-D-Glucose -> ADP + beta-D-Glucose 6-phosphate  (cytosol)

20. Arbutin 6-phosphate glucohydrolase (rxn03481), EC 3.2.1.86
   H2O + Arbutin-6P -> Quinol + beta-D-Glucose 6-phosphate  (cytosol)

21. Salicin 6-phosphate glucohydrolase (rxn03482), EC 3.2.1.86
   H2O + Salicin-6P -> beta-D-Glucose 6-phosphate + Saligenin  (cytosol)